Citrate cycle (TCA cycle) - Planctobacterium marinum
KEGG pathway pmaw00020
Organism: Planctobacterium marinum (Prokaryotes > Bacteria > other Gammaproteobacteria > Planctobacterium)
The steps and any description are KEGG's general ones. This genome's genes are matched to them by orthology.
Class: Metabolism > Carbohydrate metabolism

The citrate cycle (TCA cycle, Krebs cycle) is an important aerobic pathway for the final steps of the oxidation of carbohydrates and fatty acids. The cycle starts with acetyl-CoA, the activated form of acetate, derived from glycolysis and pyruvate oxidation for carbohydrates and from beta oxidation of fatty acids. The two-carbon acetyl group in acetyl-CoA is transferred to the four-carbon compound of oxaloacetate to form the six-carbon compound of citrate. In a series of reactions two carbons in citrate are oxidized to CO2 and the reaction pathway supplies NADH for use in the oxidative phosphorylation and other metabolic processes. The pathway also supplies important precursor metabolites including 2-oxoglutarate. At the end of the cycle the remaining four-carbon part is transformed back to oxaloacetate. According to the genome sequence data, many organisms seem to lack genes for the full cycle, but contain genes for specific segments.

Citrate cycle (TCA cycle, Krebs cycle) (module M00009, complete in this genome):
Step 1: Acetyl-CoA + Oxaloacetate <=> Citrate. Citrate + CoA <=> Acetyl-CoA + H2O + Oxaloacetate (R00351, EC 2.3.3.1, 2.3.3.5). Catalysed by citrate synthase: MACH26_23830; 2-methylcitrate synthase: prpC (MACH26_24430).
Step 2: Citrate <=> Isocitrate. Citrate <=> cis-Aconitate + H2O (R01325, EC 4.2.1.3). Catalysed by aconitate hydratase 2 / 2-methylisocitrate dehydratase: acnB (MACH26_11640). Then: Isocitrate <=> cis-Aconitate + H2O (R01900, EC 4.2.1.3). Catalysed by aconitate hydratase 2 / 2-methylisocitrate dehydratase: acnB. Alternatively: Citrate <=> Isocitrate (R01324, EC 4.2.1.3). Catalysed by aconitate hydratase 2 / 2-methylisocitrate dehydratase: acnB.
Step 3: Isocitrate => 2-Oxoglutarate. Isocitrate + NADP+ <=> Oxalosuccinate + NADPH + H+ (R01899, EC 1.1.1.42). Catalysed by isocitrate dehydrogenase: idh (MACH26_16830). Then: Oxalosuccinate <=> 2-Oxoglutarate + CO2 (R00268, EC 1.1.1.42). Catalysed by isocitrate dehydrogenase: idh. Alternatively: Isocitrate + NADP+ <=> 2-Oxoglutarate + CO2 + NADPH + H+ (R00267, EC 1.1.1.42). Catalysed by isocitrate dehydrogenase: idh. Alternatively: Isocitrate + NAD+ <=> 2-Oxoglutarate + CO2 + NADH + H+ (R00709, EC 1.1.1.41). Catalysed by isocitrate dehydrogenase (NAD+): MACH26_31660.
Step 4: 2-Oxoglutarate + Enzyme N6-(lipoyl)lysine => [Dihydrolipoyllysine-residue succinyltransferase] S-succinyldihydrolipoyllysine. 2-Oxoglutarate + Thiamin diphosphate <=> 3-Carboxy-1-hydroxypropyl-ThPP + CO2 (R00621, EC 1.2.4.2). Catalysed by 2-oxoglutarate dehydrogenase E1 component: sucA (MACH26_23780). Then: 3-Carboxy-1-hydroxypropyl-ThPP + Enzyme N6-(lipoyl)lysine <=> [Dihydrolipoyllysine-residue succinyltransferase] S-succinyldihydrolipoyllysine + Thiamin diphosphate (R03316, EC 1.2.4.2). Catalysed by 2-oxoglutarate dehydrogenase E1 component: sucA. Alternatively: 2-Oxoglutarate + Enzyme N6-(lipoyl)lysine <=> [Dihydrolipoyllysine-residue succinyltransferase] S-succinyldihydrolipoyllysine + CO2 (R01700, EC 1.2.4.2). Catalysed by 2-oxoglutarate dehydrogenase E1 component: sucA.
Step 5: [Dihydrolipoyllysine-residue succinyltransferase] S-succinyldihydrolipoyllysine <=> Succinyl-CoA + Enzyme N6-(dihydrolipoyl)lysine. Succinyl-CoA + Enzyme N6-(dihydrolipoyl)lysine <=> CoA + [Dihydrolipoyllysine-residue succinyltransferase] S-succinyldihydrolipoyllysine (R02570, EC 2.3.1.61). Catalysed by 2-oxoglutarate dehydrogenase E2 component (dihydrolipoamide succinyltransferase): sucB (MACH26_23770).
Step 6: Enzyme N6-(dihydrolipoyl)lysine <=> Enzyme N6-(lipoyl)lysine. Enzyme N6-(dihydrolipoyl)lysine + NAD+ <=> Enzyme N6-(lipoyl)lysine + NADH + H+ (R07618, EC 1.8.1.4). Catalysed by dihydrolipoyl dehydrogenase: lpdA (MACH26_11420).
Step 7: Succinyl-CoA <=> Succinate. ATP + Succinate + CoA <=> ADP + Orthophosphate + Succinyl-CoA (R00405, EC 6.2.1.5). Catalysed by succinyl-CoA synthetase alpha subunit: MACH26_23750; succinyl-CoA synthetase beta subunit: sucC (MACH26_23760).
Step 8: Succinate <=> Fumarate. Quinone + Succinate <=> Hydroquinone + Fumarate (R02164, EC 1.3.5.1). Catalysed by succinate dehydrogenase flavoprotein subunit: sdhA (MACH26_23800); succinate dehydrogenase iron-sulfur subunit: sdhB (MACH26_23790); succinate dehydrogenase cytochrome b subunit: sdhC (MACH26_23820); succinate dehydrogenase membrane anchor subunit: sdhD (MACH26_23810).
Step 9: Fumarate <=> (S)-Malate. (S)-Malate <=> Fumarate + H2O (R01082, EC 4.2.1.2). Catalysed by fumarate hydratase, class I: MACH26_19980; fumarate hydratase, class II: fumC (MACH26_05210).
Step 10: (S)-Malate <=> Oxaloacetate. (S)-Malate + NAD+ <=> Oxaloacetate + NADH + H+ (R00342, EC 1.1.1.37). Catalysed by malate dehydrogenase: mdh (MACH26_09090).

Pyruvate oxidation, pyruvate => acetyl-CoA (module M00307, complete in this genome):
Step 1: Pyruvate + Thiamin diphosphate => 2-(alpha-Hydroxyethyl)thiamine diphosphate. Pyruvate + Thiamin diphosphate <=> 2-(alpha-Hydroxyethyl)thiamine diphosphate + CO2 (R00014, EC 1.2.4.1). Catalysed by pyruvate dehydrogenase E1 component: aceE (MACH26_11400).
Step 2: 2-(alpha-Hydroxyethyl)thiamine diphosphate + Enzyme N6-(lipoyl)lysine <=> [Dihydrolipoyllysine-residue acetyltransferase] S-acetyldihydrolipoyllysine + Thiamin diphosphate (R03270, EC 1.2.4.1). Catalysed by pyruvate dehydrogenase E1 component: aceE.
Step 3: [Dihydrolipoyllysine-residue acetyltransferase] S-acetyldihydrolipoyllysine <=> Acetyl-CoA + Enzyme N6-(dihydrolipoyl)lysine. Acetyl-CoA + Enzyme N6-(dihydrolipoyl)lysine <=> CoA + [Dihydrolipoyllysine-residue acetyltransferase] S-acetyldihydrolipoyllysine (R02569, EC 2.3.1.12). Catalysed by pyruvate dehydrogenase E2 component (dihydrolipoyllysine-residue acetyltransferase): aceF (MACH26_11410).
- Alternative to steps 1-3: Pyruvate => Acetyl-CoA. Pyruvate + CoA + NAD+ <=> Acetyl-CoA + CO2 + NADH + H+ (R00209, EC 1.2.1.104). Catalysed by pyruvate dehydrogenase E1 component: aceE; dihydrolipoyl dehydrogenase: lpdA; pyruvate dehydrogenase E2 component (dihydrolipoyllysine-residue acetyltransferase): aceF.
Step 4: Enzyme N6-(dihydrolipoyl)lysine <=> Enzyme N6-(lipoyl)lysine. Reaction R07618 (lpdA), as in step 6 of module M00009.

Further reactions:
- Oxaloacetate => Phosphoenolpyruvate. ATP + Oxaloacetate <=> ADP + Phosphoenolpyruvate + CO2 (R00341, EC 4.1.1.49). Catalysed by phosphoenolpyruvate carboxykinase (ATP): pckA (MACH26_01240).

Compounds on the reference map, across all species:
Pyruvate; Acetyl-CoA; 2-Oxoglutarate; Oxaloacetate; Succinate; Thiamin diphosphate; Phosphoenolpyruvate; Succinyl-CoA; Fumarate; (S)-Malate; Citrate; Isocitrate; cis-Aconitate; 2-(alpha-Hydroxyethyl)thiamine diphosphate; Oxalosuccinate; 3-Carboxy-1-hydroxypropyl-ThPP; Enzyme N6-(lipoyl)lysine; Enzyme N6-(dihydrolipoyl)lysine; [Dihydrolipoyllysine-residue succinyltransferase] S-succinyldihydrolipoyllysine; [Dihydrolipoyllysine-residue acetyltransferase] S-acetyldihydrolipoyllysine

Modules complete in this genome:
- Citrate cycle, first carbon oxidation, oxaloacetate => 2-oxoglutarate (M00010)
- Citrate cycle, second carbon oxidation, 2-oxoglutarate => oxaloacetate (M00011)
- Gluconeogenesis, oxaloacetate => fructose-6P (M00003)
- Citrate cycle (TCA cycle, Krebs cycle) (M00009)
- Pyruvate oxidation, pyruvate => acetyl-CoA (M00307)
- Methylcitrate cycle (M00982)

Related pathways:
- Glycolysis / Gluconeogenesis; Ascorbate and aldarate metabolism; Fatty acid biosynthesis; Fatty acid degradation; Oxidative phosphorylation; Arginine biosynthesis; Alanine, aspartate and glutamate metabolism; Valine, leucine and isoleucine degradation; Tyrosine metabolism; D-Amino acid metabolism; Glyoxylate and dicarboxylate metabolism
